Organism: Hespellia stercorisuis DSM 15480. Proteins placed by automatic annotation (unreviewed entries).

Sub-pathway: L-homoserine from L-aspartate
Step 1 of 3: aspartate kinase (EC 2.7.2.4). Genes: SAMN02745243_01665 (A0A1M6N176), SAMN02745243_02905 (A0A1M6SC13)
  L-aspartate + ATP = 4-phospho-L-aspartate + ADP [RHEA:23776]
Step 3 of 3: homoserine dehydrogenase (EC 1.1.1.3). Genes: SAMN02745243_00351 (A0A1M6IIK6), SAMN02745243_02906 (A0A1M6SC51)
  L-homoserine + NADP(+) = L-aspartate 4-semialdehyde + NADPH + H(+) [RHEA:15761]

Sub-pathway: L-methionine from L-homocysteine (MetE route)
Step 1 of 1: 5-methyltetrahydropteroyltriglutamate--homocysteine S-methyltransferase (EC 2.1.1.14). Genes: metE (SAMN02745243_03395, A0A1M6U3Z0)
  5-methyltetrahydropteroyltri-L-glutamate + L-homocysteine = tetrahydropteroyltri-L-glutamate + L-methionine [RHEA:21196]

Sub-pathway: L-methionine from L-homocysteine (MetH route)
Step 1 of 1: methionine synthase (EC 2.1.1.13). Genes: SAMN02745243_00066 (A0A1M6HLV7)
  (6S)-5-methyl-5,6,7,8-tetrahydrofolate + L-homocysteine = (6S)-5,6,7,8-tetrahydrofolate + L-methionine [RHEA:11172]

Sub-pathway: O-acetyl-L-homoserine from L-homoserine
Step 1 of 1: homoserine O-acetyltransferase (EC 2.3.1.31). Genes: metAA (SAMN02745243_03028, A0A1M6SSM5)
  L-homoserine + acetyl-CoA = O-acetyl-L-homoserine + CoA [RHEA:13701]

Not placed at a step:
Other members. Genes: SAMN02745243_01881 (A0A1M6NQC8)

Pathway: L-methionine biosynthesis via de novo pathway (amino-acid biosynthesis) in Hespellia stercorisuis DSM 15480.
